Pathway: Pentose and glucuronate interconversions - Massilia varians
KEGG pathway mvar00040
Organism: Massilia varians (Prokaryotes > Bacteria > Betaproteobacteria > Massilia)
Genes are placed on KEGG's reference pathway by orthology. The organism may not use every step.
Class: Metabolism > Carbohydrate metabolism

Reactions
UDP-glucose <=> UDP-glucuronate. UDP-glucose + H2O + 2 NAD+ <=> UDP-glucuronate + 2 NADH + 2 H+ (R00286, EC 1.1.1.22). Catalysed by UDPglucose 6-dehydrogenase: udg (MasN3_03780).
beta-D-Glucuronoside => D-Glucuronate. H2O + beta-D-Glucuronoside <=> D-Glucuronate + Alcohol (R01478, EC 3.2.1.31). Catalysed by beta-glucuronidase: uidA (MasN3_20400).
D-Glucose 1-phosphate => UDP-glucose. UTP + D-Glucose 1-phosphate <=> Diphosphate + UDP-glucose (R00289, EC 2.7.7.9). Catalysed by UTP--glucose-1-phosphate uridylyltransferase: MasN3_31490; UTP---glucose-1-phosphate uridylyltransferase: MasN3_17150.
L-Xylulose <=> L-Lyxose (R01906, EC 5.3.1.-). Catalysed by L-rhamnose isomerase / sugar isomerase: MasN3_20650.
D-Xylose => D-Xylonolactone. D-Xylose + NAD+ <=> D-Xylonolactone + NADH + H+ (R01429, EC 1.1.1.175). Catalysed by D-xylose 1-dehydrogenase: MasN3_29430, MasN3_29960.
D-Xylonolactone <=> D-Xylonate. D-Xylonolactone + H2O <=> D-Xylonate (R02427, EC 3.1.1.110). Catalysed by xylono-1,5-lactonase: xylC_1 (MasN3_29220), xylC_2 (MasN3_29420).
D-Xylonate <=> 2-Dehydro-3-deoxy-D-xylonate. D-Xylonate <=> 2-Dehydro-3-deoxy-D-xylonate + H2O (R02429, EC 4.2.1.82). Catalysed by xylonate dehydratase: xylD (MasN3_29410).
2,5-Dioxopentanoate => 2-Oxoglutarate. 2,5-Dioxopentanoate + NADP+ + H2O <=> 2-Oxoglutarate + NADPH + H+ (R00264, EC 1.2.1.26). Catalysed by 2,5-dioxopentanoate dehydrogenase: MasN3_29370, MasN3_46660.
D-Ribulose 5-phosphate <=> D-Xylulose 5-phosphate (R01529, EC 5.1.3.1). Catalysed by ribulose-phosphate 3-epimerase: rpe (MasN3_09560).
